Organism: Rattus norvegicus (translated from human by orthology)
Evidence: text mining, prediction, high-throughput screens or automatic expansion of pathway diagrams; not curated as such by hand

Text-mined or predicted regulation:
- Phosphorylation at Ser232 by Tnf [Sparser; PMID 23612963]
- Phosphorylation at Ser294 by Egf [BEL-Large-Corpus; PMID 17081983]

Target: Mprip
Identifier: Q9ERE6
Protein name: Myosin phosphatase Rho-interacting protein